# Tyrosine metabolism - Thermoproteus uzoniensis
KEGG pathway tuz00350
Organism: Thermoproteus uzoniensis (Prokaryotes > Archaea > Thermoproteota > Thermoproteus)
The steps and any description are KEGG's general ones. This genome's genes are matched to them by orthology.
Class: Metabolism > Amino acid metabolism

Reactions
L-Tyrosine <=> 3-(4-Hydroxyphenyl)pyruvate. L-Tyrosine + 2-Oxoglutarate <=> 3-(4-Hydroxyphenyl)pyruvate + L-Glutamate (R00734, EC 2.6.1.1, 2.6.1.9). Catalysed by aspartate aminotransferase: TUZN_0565, TUZN_1756; histidinol-phosphate aminotransferase: TUZN_0584.
3,4-Dihydroxyphenylethyleneglycol <=> 3,4-Dihydroxymandelaldehyde. 3,4-Dihydroxyphenylethyleneglycol + NAD+ <=> 3,4-Dihydroxymandelaldehyde + NADH + H+ (R04880, EC 1.1.1.1). Catalysed by alcohol dehydrogenase, propanol-preferring: TUZN_2066.
